Organism: Gossypium hirsutum
Source: MapMan bin assignment (PLAZA 5.0)

Genes assigned to this bin (4):
Gohir.A02G062600, Gohir.A05G246500, Gohir.D02G068200, Gohir.D05G248000

MapMan bin: External stimuli response > light > UV-A/blue light > zeitlupe-mediated photoperception > regulator protein (GIGANTEA)
Identifier: 26.1.2.3.2
Parent bin: External stimuli response > light > UV-A/blue light > zeitlupe-mediated photoperception
